Coenzyme A biosynthesis in Rhizobium subbaraonis

Class: Cofactor biosynthesis. Proteins placed by automatic annotation (unreviewed entries).

Sub-pathway: CoA from (R)-pantothenate
Step 1 of 5: pantothenate kinase (EC 2.7.1.33). Genes: coaA (SAMN05892877_10419, A0A285U5D7)
  (R)-pantothenate + ATP = (R)-4'-phosphopantothenate + ADP + H(+) [RHEA:16373]
Step 3 of 5: phosphopantothenoylcysteine decarboxylase (EC 4.1.1.36); phosphopantothenate--cysteine ligase (CTP) (EC 6.3.2.5). Genes: coaBC (SAMN05892877_112135, A0A285UUA4)
  N-[(R)-4-phosphopantothenoyl]-L-cysteine + H(+) = (R)-4'-phosphopantetheine + CO2 [RHEA:16793]
  (R)-4'-phosphopantothenate + L-cysteine + CTP = N-[(R)-4-phosphopantothenoyl]-L-cysteine + CMP + diphosphate + H(+) [RHEA:19397]
Step 4 of 5: pantetheine-phosphate adenylyltransferase (EC 2.7.7.3). Genes: coaD (SAMN05892877_105206, A0A285UA45)
  (R)-4'-phosphopantetheine + ATP + H(+) = 3'-dephospho-CoA + diphosphate [RHEA:19801]
Step 5 of 5: dephospho-CoA kinase (EC 2.7.1.24). Genes: coaE (SAMN05892877_10467, A0A285U684)
  3'-dephospho-CoA + ATP = ADP + CoA + H(+) [RHEA:18245]
